One subsystem of EMBL GEMs Neomicrococcus aestuarii B18, a genome-scale metabolic model of Neomicrococcus aestuarii B18: 8 reactions and 10 genes.
The model file names no subsystems; reactions are grouped by the subsystem or pathway that their identifiers have in BiGG, VMH, KEGG or MetaCyc, so a group may be only a fragment of its pathway.

1. 4 hydroxybenzoate NADPHoxygen oxidoreductase  3 hydroxylating, EC 1.14.13.33
   4-Hydroxybenzoate + H+ + NADPH + O2 → H2O + NADP+ + 3,4-Dihydroxybenzoate  (cytosol)
   Genes: WP_084637359.1

2. Protocatechuate 3 4 dioxygenase, EC 1.13.11.3
   O2 + 3,4-Dihydroxybenzoate → 2 H+ + Cis,cis-Butadiene-1,2,4-tricarboxylate  (cytosol)
   Genes: WP_071894724.1 and WP_071894725.1

3. MUCCY kt, EC 5.5.1.2
   H+ + Cis,cis-Butadiene-1,2,4-tricarboxylate → 4-Carboxymuconolactone  (cytosol)
   Genes: WP_071894723.1

4. 4CMLCL kt, EC 4.1.1.44
   H+ + 4-Carboxymuconolactone → CO2 + 5-Oxo-4,5-dihydrofuran-2-acetate  (cytosol)
   Genes: WP_084637218.1

5. 3-oxoadipate enol-lactone hydrolase, EC 3.1.1.24
   H2O + 5-Oxo-4,5-dihydrofuran-2-acetate → H+ + 3-Oxoadipate  (cytosol)
   Genes: WP_084637218.1

6. 3-oxoadipate CoA-transferase, EC 2.8.3.6
   Succinyl-CoA + 3-Oxoadipate → 3-Oxoadipyl-CoA + Succinate  (cytosol)
   Genes: WP_071894730.1 and WP_071894731.1

7. Dehydroshikimate dehydratase, EC 4.2.1.118
   3-Dehydroshikimate → H2O + 3,4-Dihydroxybenzoate  (cytosol)
   Genes: WP_071894433.1

8. Vanillateoxygen oxidoreductase  demethylating, EC 1.14.13.82
   H+ + NADH + O2 + Vanillate → Formaldehyde + H2O + NAD+ + 3,4-Dihydroxybenzoate  (cytosol)
   Genes: WP_071894674.1 and WP_071894675.1

Genes: WP_071894730.1, WP_071894731.1, WP_084637218.1, WP_084637359.1, WP_071894433.1, WP_071894723.1, WP_071894724.1, WP_071894725.1, WP_071894674.1, WP_071894675.1

Subsystem: Aromatic Compounds Degradation, B Ketoadipate pathway